Organism: Streptococcus agalactiae 2603V/R. Proteins placed by automatic annotation (unreviewed entries).

Member: UTP--glucose-1-phosphate uridylyltransferase (EC 2.7.7.9). Genes: galU (SAG0406, Q8E1E9)
  alpha-D-glucose 1-phosphate + UTP + H(+) = UDP-alpha-D-glucose + diphosphate [RHEA:19889]

Pathway: nucleotide-sugar metabolism (carbohydrate metabolism) in Streptococcus agalactiae 2603V/R.
